Pathway: Monobactam biosynthesis - Fontisphaera persica
KEGG pathway fpes00261
Organism: Fontisphaera persica (Prokaryotes > Bacteria > Verrucomicrobiota > Fontisphaera)
The steps and any description are KEGG's general ones. This genome's genes are matched to them by orthology.
Class: Metabolism > Biosynthesis of other secondary metabolites

Reactions
- L-Aspartate => 4-Phospho-L-aspartate. ATP + L-Aspartate <=> ADP + 4-Phospho-L-aspartate (R00480, EC 2.7.2.4). Catalysed by aspartate kinase: NXS98_12590.
- Sulfate => Adenylyl sulfate. ATP + Sulfate <=> Diphosphate + Adenylyl sulfate (R00529, EC 2.7.7.4). Catalysed by sulfate adenylyltransferase subunit 1: NXS98_09195; sulfate adenylyltransferase subunit 2: cysD (NXS98_09200).
- Pyruvate + L-Aspartate 4-semialdehyde => (2S,4S)-4-Hydroxy-2,3,4,5-tetrahydrodipicolinate. L-Aspartate 4-semialdehyde + Pyruvate <=> (2S,4S)-4-Hydroxy-2,3,4,5-tetrahydrodipicolinate + H2O (R10147, EC 4.3.3.7). Catalysed by 4-hydroxy-tetrahydrodipicolinate synthase: NXS98_13670, dapA (NXS98_17645).
- (2S,4S)-4-Hydroxy-2,3,4,5-tetrahydrodipicolinate => 2,3,4,5-Tetrahydrodipicolinate. 2,3,4,5-Tetrahydrodipicolinate + NAD+ + H2O <=> (2S,4S)-4-Hydroxy-2,3,4,5-tetrahydrodipicolinate + NADH + H+ (R04198, EC 1.17.1.8). Catalysed by 4-hydroxy-tetrahydrodipicolinate reductase: dapB (NXS98_17650).
- (2S,4S)-4-Hydroxy-2,3,4,5-tetrahydrodipicolinate => 2,3,4,5-Tetrahydrodipicolinate. 2,3,4,5-Tetrahydrodipicolinate + NADP+ + H2O <=> (2S,4S)-4-Hydroxy-2,3,4,5-tetrahydrodipicolinate + NADPH + H+ (R04199, EC 1.17.1.8). Catalysed by 4-hydroxy-tetrahydrodipicolinate reductase: dapB.

Other genes on the map
- NXS98_04410: aspartate-semialdehyde dehydrogenase [K00133; EC 1.2.1.11]
